Pathway: Phenylalanine, tyrosine and tryptophan biosynthesis - Phaenicophaeus curvirostris (chestnut-breasted malkoha)
KEGG pathway pcur00400
Organism: Phaenicophaeus curvirostris (chestnut-breasted malkoha) (Eukaryotes > Animals > Birds > other Neoaves)
Genes are placed on KEGG's reference pathway by orthology. The organism may not use every step.
Only part of this genome's gene assignments is listed here.
Class: Metabolism > Amino acid metabolism

Reactions
  Phenylpyruvate <=> L-Phenylalanine. L-Phenylalanine + 2-Oxoglutarate <=> Phenylpyruvate + L-Glutamate (R00694, EC 2.6.1.1, 2.6.1.5). Catalysed by tyrosine aminotransferase: TAT (138726722); aspartate aminotransferase, mitochondrial: GOT2 (138726464).
  3-(4-Hydroxyphenyl)pyruvate <=> L-Tyrosine. L-Tyrosine + 2-Oxoglutarate <=> 3-(4-Hydroxyphenyl)pyruvate + L-Glutamate (R00734, EC 2.6.1.1, 2.6.1.5). Catalysed by tyrosine aminotransferase: TAT; aspartate aminotransferase, mitochondrial: GOT2.
